Protein modification > glycosylation > N-linked glycosylation > complex N-glycan maturation > beta-1,3-galactosyltransferase
Solanum tuberosum, MapMan bin assignment (Mercator4 v7, UniTato)

Identifier: 18.1.1.6.9
Parent bin: Protein modification > glycosylation > N-linked glycosylation > complex N-glycan maturation

Genes assigned to this bin (1):
- Soltu.DM.05G005090
